Selenocysteinyl-tRNA(Sec) biosynthesis in Enorma shizhengliae

Class: Aminoacyl-tRNA biosynthesis. Proteins placed by automatic annotation (unreviewed entries).

Sub-pathway: L-seryl-tRNA(Sec) from L-serine and tRNA(Sec)
Step 1 of 1: serine--tRNA ligase (EC 6.1.1.11). Genes: serS (GJE22_09275, A0A7K0GAB8)
  tRNA(Ser) + L-serine + ATP = L-seryl-tRNA(Ser) + AMP + diphosphate + H(+) [RHEA:12292]
  tRNA(Sec) + L-serine + ATP = L-seryl-tRNA(Sec) + AMP + diphosphate + H(+) [RHEA:42580]
